Organism: Alteromonas marina. Proteins placed by automatic annotation (unreviewed entries).

Sub-pathway: chorismate from D-erythrose 4-phosphate and phosphoenolpyruvate
Step 1 of 7: 3-deoxy-7-phosphoheptulonate synthase (EC 2.5.1.54). Genes: RJ41_02890 (A0A0B3YFQ1)
  D-erythrose 4-phosphate + phosphoenolpyruvate + H2O = 7-phospho-2-dehydro-3-deoxy-D-arabino-heptonate + phosphate [RHEA:14717]
Step 2 of 7: 3-dehydroquinate synthase (EC 4.2.3.4). Genes: aroB (RJ41_04665, A0A0B3YCE1)
  7-phospho-2-dehydro-3-deoxy-D-arabino-heptonate = 3-dehydroquinate + phosphate [RHEA:21968]
Step 3 of 7: 3-dehydroquinate dehydratase (EC 4.2.1.10). Genes: aroQ (RJ41_13105, A0A0B3Y3Q6)
  3-dehydroquinate = 3-dehydroshikimate + H2O [RHEA:21096]
Step 4 of 7: shikimate dehydrogenase (NADP(+)) (EC 1.1.1.25). Genes: aroE (RJ41_14640, A0A0B3YWQ4)
  shikimate + NADP(+) = 3-dehydroshikimate + NADPH + H(+) [RHEA:17737]
Step 5 of 7: shikimate kinase (EC 2.7.1.71). Genes: aroK (RJ41_04660, A0A0B3YDX0)
  shikimate + ATP = 3-phosphoshikimate + ADP + H(+) [RHEA:13121]
Step 6 of 7: 3-phosphoshikimate 1-carboxyvinyltransferase (EC 2.5.1.19). Genes: aroA (RJ41_11640, A0A0B3Y7K2)
  3-phosphoshikimate + phosphoenolpyruvate = 5-O-(1-carboxyvinyl)-3-phosphoshikimate + phosphate [RHEA:21256]
Step 7 of 7: chorismate synthase (EC 4.2.3.5). Genes: aroC (RJ41_15835, A0A0B3XXW1)
  5-O-(1-carboxyvinyl)-3-phosphoshikimate = chorismate + phosphate [RHEA:21020]

Pathway: chorismate biosynthesis (metabolic intermediate biosynthesis) in Alteromonas marina.
